Pathway: Streptomycin biosynthesis - Subdoligranulum variabile
KEGG pathway svj00521
Organism: Subdoligranulum variabile (Prokaryotes > Bacteria > Clostridia > Subdoligranulum)
The steps and any description are KEGG's general ones. This genome's genes are matched to them by orthology.
Class: Metabolism > Biosynthesis of other secondary metabolites

dTDP-L-Rha biosynthesis, Glc-1P => dTDP-L-Rha (module M00793, complete in this genome):
Step 1: D-Glucose 1-phosphate => dTDP-glucose. dTTP + D-Glucose 1-phosphate <=> Diphosphate + dTDP-glucose (R02328, EC 2.7.7.24). Catalysed by glucose-1-phosphate thymidylyltransferase: rfbA (NQ490_13210).
Step 2: dTDP-glucose => dTDP-4-oxo-6-deoxy-D-glucose. dTDP-glucose <=> dTDP-4-oxo-6-deoxy-D-glucose + H2O (R06513, EC 4.2.1.46). Catalysed by dTDP-glucose 4,6-dehydratase: rfbB (NQ490_13220).
Step 3: dTDP-4-oxo-6-deoxy-D-glucose <=> dTDP-4-dehydro-beta-L-rhamnose (R06514, EC 5.1.3.13). Catalysed by dTDP-4-dehydrorhamnose 3,5-epimerase: rfbC (NQ490_10995).
Step 4: dTDP-4-dehydro-beta-L-rhamnose => dTDP-L-rhamnose. dTDP-L-rhamnose + NADP+ <=> dTDP-4-dehydro-beta-L-rhamnose + NADPH + H+ (R02777, EC 1.1.1.133). Catalysed by dTDP-4-dehydrorhamnose reductase: NQ490_04350, rfbD (NQ490_13215).

Further reactions:
- D-Glucose 1-phosphate <=> D-Glucose 6-phosphate (R08639, EC 5.4.2.2). Catalysed by phosphoglucomutase: NQ490_00940, NQ490_08455.

Modules complete in this genome:
- dTDP-L-Rha biosynthesis, Glc-1P => dTDP-L-Rha (M00793)
